One subsystem of EMBL GEMs Ponticaulis koreensis DSM 19734, a genome-scale metabolic model of Ponticaulis koreensis DSM 19734: 28 reactions and 17 genes.
The model file names no subsystems; reactions are grouped by the subsystem or pathway that their identifiers have in BiGG, VMH, KEGG or MetaCyc, so a group may be only a fragment of its pathway.

1. Acetaldehyde reversible transport
   Acetaldehyde [extracellular space] <=> Acetaldehyde [cytosol]
   Genes: none (spontaneous)

2. L alanine reversible transport via proton symport
   L-Alanine [extracellular space] + H+ [extracellular space] <=> L-Alanine [cytosol] + H+ [cytosol]
   Genes: WP_022694094.1

3. Alanine-Sodium symporter
   L-Alanine [extracellular space] + Sodium [extracellular space] => L-Alanine [cytosol] + Sodium [cytosol]
   Genes: WP_022694094.1

4. D arabinose reversible transport
   D Arabinose [extracellular space] <=> D Arabinose [cytosol]

5. Benzoate transport (diffusion)
   Benzoate [extracellular space] <=> Benzoate [cytosol]
   Genes: none (spontaneous)

6. Choline transport via proton symport
   Choline [extracellular space] + H+ [extracellular space] <=> Choline [cytosol] + H+ [cytosol]
   Genes: WP_022694211.1

7. CO2 transporter via diffusion
   CO2 [extracellular space] <=> CO2 [cytosol]
   Genes: none (spontaneous)

8. Deoxyadenosine transport in via proton symport
   Deoxyadenosine [extracellular space] + H+ [extracellular space] => Deoxyadenosine [cytosol] + H+ [cytosol]
   Genes: WP_022695075.1

9. Deoxycytidine transport in via proton symport
   Deoxycytidine [extracellular space] + H+ [extracellular space] => Deoxycytidine [cytosol] + H+ [cytosol]
   Genes: WP_022695075.1

10. Deoxyuridine transport in via proton symport
   Deoxyuridine [extracellular space] + H+ [extracellular space] => Deoxyuridine [cytosol] + H+ [cytosol]
   Genes: WP_022695075.1

11. Ethanolamine transport via diffusion  extracellular
   Ethanolamine [extracellular space] <=> Ethanolamine [cytosol]

12. Formate transport via diffusion
   Formate [extracellular space] <=> Formate [cytosol]

13. Glycine reversible transport via proton symport
   Glycine [extracellular space] + H+ [extracellular space] <=> Glycine [cytosol] + H+ [cytosol]
   Genes: WP_022694094.1

14. H2O transport via diffusion
   H2O [extracellular space] <=> H2O [cytosol]
   Genes: none (spontaneous)

15. H2St
   Hydrogen sulfide [extracellular space] <=> Hydrogen sulfide [cytosol]
   Genes: none (spontaneous)

16. Potassium reversible transport  via proton symport
   H+ [extracellular space] + Potassium [extracellular space] => H+ [cytosol] + Potassium [cytosol]
   Genes: WP_022694145.1 or WP_022694455.1

17. Methanol diffusion
   Methanol [extracellular space] <=> Methanol [cytosol]

18. Sodium proton antiporter  HNA is 11
   Sodium [cytosol] + H+ [extracellular space] => H+ [cytosol] + Sodium [extracellular space]
   Genes: WP_022693696.1 or WP_022694527.1 or WP_022694528.1 or WP_022694529.1 or WP_022694531.1 or WP_022694532.1

19. Ammonia reversible transport
   Ammonium [extracellular space] <=> Ammonium [cytosol]
   Genes: WP_022693445.1 or WP_022695200.1 (can also be spontaneous)

20. O2 transport  diffusion
   O2 [extracellular space] <=> O2 [cytosol]
   Genes: none (spontaneous)

21. Phosphate reversible transport via symport
   H+ [extracellular space] + Phosphate [extracellular space] <=> H+ [cytosol] + Phosphate [cytosol]
   Genes: WP_022693551.1

22. L proline reversible transport via proton symport
   H+ [extracellular space] + L-Proline [extracellular space] <=> H+ [cytosol] + L-Proline [cytosol]
   Genes: WP_022694217.1

23. Na+/Proline-L symporter
   Sodium [extracellular space] + L-Proline [extracellular space] => Sodium [cytosol] + L-Proline [cytosol]
   Genes: WP_022694217.1

24. Pyridoxine transport via diffusion
   Pyridoxine [extracellular space] <=> Pyridoxine [cytosol]

25. SO4t4 2
   2 Sodium [extracellular space] + Sulfate [extracellular space] => 2 Sodium [cytosol] + Sulfate [cytosol]
   Genes: WP_022695694.1

26. Spermidine transport out via proton antiport
   Spermidine [cytosol] + H+ [extracellular space] => H+ [cytosol] + Spermidine [extracellular space]
   Genes: WP_081648873.1

27. Uridine transport in via proton symport
   H+ [extracellular space] + Uridine [extracellular space] => H+ [cytosol] + Uridine [cytosol]
   Genes: WP_022695075.1

28. Xanthosine transport in via proton symport
   H+ [extracellular space] + Xanthosine [extracellular space] <=> H+ [cytosol] + Xanthosine [cytosol]

Subsystem: Transport, extracellular